Pathway: Vancomycin resistance - Candidatus Bandiella numerosa
KEGG pathway bnu01502
Organism: Candidatus Bandiella numerosa (Prokaryotes > Bacteria > Alphaproteobacteria > Bandiella)
Projected from a reference pathway through KEGG orthologs, so not all of it need apply to this organism.
Class: Human Diseases > Drug resistance: antimicrobial

Genes:
  N3Z17_03585: M15 family metallopeptidase [K08641; EC 3.4.13.22]
  N3Z17_03360: D-alanine--D-alanine ligase [K01921; EC 6.3.2.4]
  alr (N3Z17_01000): alanine racemase [K01775; EC 5.1.1.1]
  N3Z17_02965: UDP-N-acetylmuramoyl-tripeptide--D-alanyl-D-alanine ligase [K01929; EC 6.3.2.10]
  mraY (N3Z17_00975): phospho-N-acetylmuramoyl-pentapeptide-transferase [K01000; EC 2.7.8.13]
  murG (N3Z17_03240): undecaprenyldiphospho-muramoylpentapeptide beta-N-acetylglucosaminyltransferase [K02563; EC 2.4.1.227]
